TRNA-queuosine biosynthesis in Paracoccus solventivorans

Class: tRNA modification. Proteins placed by automatic annotation (unreviewed entries).

Member: tRNA-guanosine(34) preQ1 transglycosylase (EC 2.4.2.29). Genes: tgt (SAMN05444389_10620, A0A1M7HCQ8)
  7-aminomethyl-7-carbaguanine + guanosine(34) in tRNA = 7-aminomethyl-7-carbaguanosine(34) in tRNA + guanine [RHEA:24104]
Member: S-adenosylmethionine:tRNA ribosyltransferase-isomerase (EC 2.4.99.17). Genes: queA (SAMN05444389_103179, A0A1M7FPQ9)
  7-aminomethyl-7-carbaguanosine(34) in tRNA + S-adenosyl-L-methionine = epoxyqueuosine(34) in tRNA + adenine + L-methionine + 2 H(+) [RHEA:32155]
